A KEGG organism pathway
Organism: Athalassotoga saccharophila (Prokaryotes > Bacteria > Thermotogota > Athalassotoga)
Derived from the reference map by orthology, which does not show that the pathway is active here.

Reaction sequence 1 (genes listed for only part of it)
(1) UDP-N-acetyl-alpha-D-glucosamine => UDP-N-acetyl-2-amino-2-deoxy-D-glucuronate. UDP-N-acetyl-alpha-D-glucosamine + 2 NAD+ + H2O <=> UDP-N-acetyl-2-amino-2-deoxy-D-glucuronate + 2 NADH + 2 H+ (R00421, EC 1.1.1.136). Catalysed by UDP-N-acetyl-D-glucosamine dehydrogenase: ATHSA_0558.
(2) UDP-N-acetyl-2-amino-2-deoxy-D-glucuronate => UDP-2-acetamido-2-deoxy-alpha-D-ribo-hex-3-uluronate. UDP-N-acetyl-2-amino-2-deoxy-D-glucuronate + NAD+ <=> UDP-2-acetamido-2-deoxy-alpha-D-ribo-hex-3-uluronate + NADH + H+ (R10140, EC 1.1.1.335). Catalysed by UDP-N-acetyl-2-amino-2-deoxyglucuronate dehydrogenase: ATHSA_0559.
(3) UDP-2-acetamido-2-deoxy-alpha-D-ribo-hex-3-uluronate => UDP-2-acetamido-3-amino-2,3-dideoxy-alpha-D-glucuronate. Reaction R10141. No gene is listed for this step.
(4) UDP-2-acetamido-3-amino-2,3-dideoxy-alpha-D-glucuronate => UDP-2,3-diacetamido-2,3-dideoxy-alpha-D-glucuronate. Reaction R10100. No gene is listed for this step.
(5) UDP-2,3-diacetamido-2,3-dideoxy-alpha-D-glucuronate <=> UDP-2,3-diacetamido-2,3-dideoxy-alpha-D-mannuronate (R09600, EC 5.1.3.23). Catalysed by UDP-GlcNAc3NAcA epimerase: ATHSA_0040.

Further reactions
Sedoheptulose 7-phosphate <=> D-glycero-beta-D-manno-Heptose 7-phosphate (R05645, EC 5.3.1.28). Catalysed by D-sedoheptulose 7-phosphate isomerase: ATHSA_1347.
D-Glucose 1-phosphate => dTDP-glucose. dTTP + D-Glucose 1-phosphate <=> Diphosphate + dTDP-glucose (R02328, EC 2.7.7.24). Catalysed by glucose-1-phosphate thymidylyltransferase: ATHSA_1730.
Sedoheptulose 7-phosphate <=> D-glycero-alpha-D-manno-Heptose 7-phosphate (R09769, EC 5.3.1.28). Catalysed by D-sedoheptulose 7-phosphate isomerase: ATHSA_1347.
GDP-mannose => GDP-4-dehydro-6-deoxy-D-mannose. GDP-mannose <=> GDP-4-dehydro-6-deoxy-D-mannose + H2O (R00888, EC 4.2.1.47). Catalysed by GDPmannose 4,6-dehydratase: ATHSA_1236.
D-Mannose 1-phosphate <=> GDP-mannose. GTP + D-Mannose 1-phosphate <=> Diphosphate + GDP-mannose (R00885, EC 2.7.7.13). Catalysed by mannose-1-phosphate guanylyltransferase: ATHSA_1240.
N-Acetyl-alpha-D-glucosamine 1-phosphate => UDP-N-acetyl-alpha-D-glucosamine. UTP + N-Acetyl-alpha-D-glucosamine 1-phosphate <=> Diphosphate + UDP-N-acetyl-alpha-D-glucosamine (R00416, EC 2.7.7.23). Catalysed by bifunctional UDP-N-acetylglucosamine pyrophosphorylase / glucosamine-1-phosphate N-acetyltransferase: ATHSA_1136.

This pathway is O-Antigen nucleotide sugar biosynthesis - Athalassotoga saccharophila.
KEGG pathway asac00541
Class: Metabolism > Glycan biosynthesis and metabolism
